Phytohormone action > brassinosteroid > perception and signal transduction > protein kinase (BIN2)
Aquilegia oxysepala, MapMan bin assignment (PLAZA 5.0)

Identifier: 11.3.2.3
Parent bin: Phytohormone action > brassinosteroid > perception and signal transduction

Genes assigned to this bin (2):
- Aqoxy1G02014
- Aqoxy4G00287
